UDP-L-rhamnose Biosynthesis in Citrus sinensis

Organism: Citrus sinensis. PlantSEED functional roles with their genes and reactions; genes were assigned by protein similarity to curated Arabidopsis enzymes.

UDP-glucose 4,6-dehydratase (EC 4.2.1.76)
  genes: orange1.1g005818m, orange1.1g005941m, orange1.1g035631m
  UDP-glucose => H2O + UDP-4-oxo-6-deoxy-D-glucose
UDP-4-dehydro-rhamnose reductase (EC 1.1.1.-)
  genes: orange1.1g005818m, orange1.1g005941m, orange1.1g035631m, orange1.1g022112m
  NADPH + H+ + UDP-4-oxo-6-deoxy-D-glucose <=> NADP + UDP-L-rhamnose

Class: Carbohydrates

MetaCyc pathways covered: UDP-β-L-rhamnose biosynthesis